# Styrene degradation - Moraxella bovoculi
KEGG pathway mbl00643
Organism: Moraxella bovoculi (Prokaryotes > Bacteria > other Gammaproteobacteria > Moraxella)
Genes are placed on KEGG's reference pathway by orthology. The organism may not use every step.
Class: Metabolism > Xenobiotics biodegradation and metabolism

## Reactions
- 4-Maleylacetoacetate <=> 4-Fumarylacetoacetate (R03181, EC 5.2.1.2). Catalysed by maleylacetoacetate isomerase: AAX09_09290.
- 4-Fumarylacetoacetate => Fumarate + Acetoacetate. Acetoacetate + Fumarate <=> 4-Fumarylacetoacetate + H2O (R01364, EC 3.7.1.2). Catalysed by fumarylacetoacetate (FAA) hydrolase: AAX09_09295.
